Arginine and proline metabolism in Psychromonas ossibalaenae ATCC BAA 1528 JAMM 0738
Subsystem of EMBL GEMs Psychromonas ossibalaenae ATCC BAA 1528 JAMM 0738, a genome-scale metabolic model of Psychromonas ossibalaenae ATCC BAA 1528 JAMM 0738. It holds 27 reactions and 26 genes.
The model file names no subsystems; reactions are grouped by the subsystem or pathway that their identifiers have in BiGG, VMH, KEGG or MetaCyc, so a group may be only a fragment of its pathway.

- 4-Aminobutanoate + 2-Oxoglutarate -> L-Glutamate + Succinic semialdehyde in the cytosol. 4-aminobutyrate transaminase (EC 2.6.1.19), encoded by WP_019614045.1.
- Acetyl-CoA + L-Glutamate -> N-Acetyl-L-glutamate + CoA + H+ in the cytosol. N-acetylglutamate synthase (EC 2.3.1.1), encoded by WP_019614667.1.
- N-Acetyl-L-glutamate + ATP -> N-Acetyl-L-glutamyl 5-phosphate + ADP in the cytosol. Acetylglutamate kinase (EC 2.7.2.8), encoded by WP_019615929.1.
- N-Acetyl-L-glutamate 5-semialdehyde + NADP+ + Phosphate <-> N-Acetyl-L-glutamyl 5-phosphate + H+ + NADPH in the cytosol. N-acetyl-g-glutamyl-phosphate reductase (EC 1.2.1.38), encoded by WP_019615928.1.
- N2-Acetyl-L-ornithine + 2-Oxoglutarate <-> N-Acetyl-L-glutamate 5-semialdehyde + L-Glutamate in the cytosol. Acetylornithine transaminase (EC 2.6.1.11), encoded by WP_019615288.1.
- N-Acetyl-L-glutamate 5-semialdehyde + H2O -> Acetate + L-Glutamate 5-semialdehyde in the cytosol. N-acetylornithine deacetylase, encoded by WP_019615924.1.
- ATP + L-Glutamate -> ADP + L-Glutamate 5-phosphate in the cytosol. Glutamate 5-kinase (EC 2.7.2.11), encoded by WP_019612810.1 or WP_019613167.1.
- L-Glutamate 5-phosphate + H+ + NADPH -> L-Glutamate 5-semialdehyde + NADP+ + Phosphate in the cytosol. Glutamate-5-semialdehyde dehydrogenase (EC 1.2.1.41), encoded by WP_019613166.1.
- N2-Acetyl-L-ornithine + H2O -> Acetate + Ornithine in the cytosol. Acetylornithine deacetylase (EC 3.5.1.16), encoded by WP_019615924.1.
- Carbamoyl phosphate + Ornithine <-> L-Citrulline + H+ + Phosphate in the cytosol. Ornithine carbamoyltransferase (EC 2.1.3.3), encoded by WP_019615930.1.
- L-Aspartate + ATP + L-Citrulline -> AMP + N(omega)-(L-Arginino)succinate + H+ + Diphosphate in the cytosol. Argininosuccinate synthase (EC 6.3.4.5), encoded by WP_019615931.1 or WP_019615932.1.
- N(omega)-(L-Arginino)succinate <-> L-Arginine + Fumarate in the cytosol. Argininosuccinate lyase (EC 4.3.2.1), encoded by WP_019615932.1.
- L-Arginine + Succinyl-CoA -> CoA + H+ + N2-Succinyl-L-arginine in the cytosol. Arginine succinyltransferase (EC 2.3.1.109), no gene assigned.
- 2 H+ + 2 H2O + N2-Succinyl-L-arginine -> CO2 + 2 Ammonium + N2-Succinyl-L-ornithine in the cytosol. Succinylarginine dihydrolase (EC 3.5.3.23), encoded by WP_019615288.1.
- 2-Oxoglutarate + N2-Succinyl-L-ornithine -> L-Glutamate + N2-Succinyl-L-glutamate 5-semialdehyde in the cytosol. Succinylornithine transaminase (EC 2.6.1.81), encoded by WP_019615288.1.
- H2O + NAD+ + N2-Succinyl-L-glutamate 5-semialdehyde -> 2 H+ + NADH + N2-Succinyl-L-glutamate in the cytosol. Succinylglutamic semialdehyde dehydrogenase (EC 1.2.1.71), no gene assigned.
- H2O + N2-Succinyl-L-glutamate -> L-Glutamate + Succinate in the cytosol. Succinylglutamate desuccinylase (EC 3.5.1.96), no gene assigned.
- Ornithine -> Ammonium + L-Proline in the cytosol. Ornithine cyclodeaminase (EC 4.3.1.12), encoded by WP_019613875.1 or WP_019616054.1.
- FAD + L-Proline -> 1-Pyrroline-5-carboxylate + FADH2 + H+ in the cytosol. Proline dehydrogenase (EC 1.5.99.8), encoded by WP_019617088.1 or WP_019617089.1.
- 1-Pyrroline-5-carboxylate + 2 H2O + NAD+ -> L-Glutamate + H+ + NADH in the cytosol. 1-pyrroline-5-carboxylate dehydrogenase (EC 1.5.1.12), encoded by WP_019617088.1 or WP_019617089.1.
- 1-Pyrroline-5-carboxylate + 2 H+ + NADPH -> NADP+ + L-Proline in the cytosol. Pyrroline-5-carboxylate reductase (EC 1.5.1.2), encoded by WP_019616254.1.
- S-Adenosyl-L-methionine + H+ -> S-Adenosylmethioninamine + CO2 in the cytosol. Adenosylmethionine decarboxylase (EC 4.1.1.50), encoded by WP_019617153.1.
- S-Adenosylmethioninamine + Putrescine -> 5-Methylthioadenosine + H+ + Spermidine in the cytosol. Spermidine synthase (EC 2.5.1.16), encoded by WP_019615944.1.
- 5-Methylthioadenosine + H2O -> 5-Methylthio-D-ribose + Adenine in the cytosol. Methylthioadenosine nucleosidase (EC 3.2.2.9), encoded by WP_019616644.1.
- H2O + L-Prolinylglycine -> Glycine + L-Proline in the cytosol. Aminopeptidase (pro-gly), encoded by WP_019613387.1 or WP_019613792.1 or WP_019614584.1 or WP_019615966.1.
- 2 ATP + L-Glutamine + H2O + Bicarbonate -> 2 ADP + Carbamoyl phosphate + L-Glutamate + 2 H+ + Phosphate in the cytosol. Carbamoyl-phosphate synthase (glutamine-hydrolysing) (EC 6.3.5.5), encoded by WP_019613389.1 or WP_026339168.1 or (WP_019613389.1 and WP_026339168.1).
- 2-Oxoglutarate + Putrescine -> 4-Aminobutanal + L-Glutamate in the cytosol. Putrescine Transaminase (EC 2.6.1.82), no gene assigned.